IMP biosynthesis via de novo pathway in Vidua macroura

Class: Purine metabolism. Proteins placed by automatic annotation (unreviewed entries).

Sub-pathway: 5-amino-1-(5-phospho-D-ribosyl)imidazole from N(2)-formyl-N(1)-(5-phospho-D-ribosyl)glycinamide
Step 2 of 2: phosphoribosylformylglycinamidine cyclo-ligase (EC 6.3.3.1); phosphoribosylamine--glycine ligase (EC 6.3.4.13); phosphoribosylglycinamide formyltransferase 1 (EC 2.1.2.2). Genes: Gart (VIDMAC_R02179, A0A852E542)
  2-formamido-N(1)-(5-O-phospho-beta-D-ribosyl)acetamidine + ATP = 5-amino-1-(5-phospho-beta-D-ribosyl)imidazole + ADP + phosphate + H(+) [RHEA:23032]
  5-phospho-beta-D-ribosylamine + glycine + ATP = N(1)-(5-phospho-beta-D-ribosyl)glycinamide + ADP + phosphate + H(+) [RHEA:17453]
  N(1)-(5-phospho-beta-D-ribosyl)glycinamide + (6R)-10-formyltetrahydrofolate = N(2)-formyl-N(1)-(5-phospho-beta-D-ribosyl)glycinamide + (6S)-5,6,7,8-tetrahydrofolate + H(+) [RHEA:15053]

Sub-pathway: 5-amino-1-(5-phospho-D-ribosyl)imidazole-4-carboxamide from 5-amino-1-(5-phospho-D-ribosyl)imidazole-4-carboxylate
Step 2 of 2: adenylosuccinate lyase (EC 4.3.2.2). Genes: Adsl (VIDMAC_R05158, A0A852ENQ6)
  (2S)-2-[5-amino-1-(5-phospho-beta-D-ribosyl)imidazole-4-carboxamido]succinate = 5-amino-1-(5-phospho-beta-D-ribosyl)imidazole-4-carboxamide + fumarate [RHEA:23920]
  N(6)-(1,2-dicarboxyethyl)-AMP = fumarate + AMP [RHEA:16853]

Sub-pathway: IMP from 5-formamido-1-(5-phospho-D-ribosyl)imidazole-4-carboxamide
Step 1 of 1: IMP cyclohydrolase (EC 3.5.4.10); phosphoribosylaminoimidazolecarboxamide formyltransferase (EC 2.1.2.3). Genes: Atic (VIDMAC_R03783, A0A852EPS5)
  IMP + H2O = 5-formamido-1-(5-phospho-D-ribosyl)imidazole-4-carboxamide [RHEA:18445]
  (6R)-10-formyltetrahydrofolate + 5-amino-1-(5-phospho-beta-D-ribosyl)imidazole-4-carboxamide = 5-formamido-1-(5-phospho-D-ribosyl)imidazole-4-carboxamide + (6S)-5,6,7,8-tetrahydrofolate [RHEA:22192]
  10-formyldihydrofolate + 5-amino-1-(5-phospho-beta-D-ribosyl)imidazole-4-carboxamide = 5-formamido-1-(5-phospho-D-ribosyl)imidazole-4-carboxamide + 7,8-dihydrofolate [RHEA:59144]

Not placed at a step:
Other members. Genes: Airc (VIDMAC_R13568, A0A852E3Q6)
